acetaldehyde biosynthesis II

Organism: Zea mays B97
Source: MaizeGDB_E2P2_B97 E2P2 pathway table (computationally predicted pathway/genome database)

Identifier: PWY-6330
Synonyms: PDH-bypass; ligt-dark transition acetaldehyde biosynthesis
Pathway class: Acetaldehyde Biosynthesis; Phytoalexin Biosynthesis
Expected taxonomic range: Viridiplantae
Expected taxonomic range: Viridiplantae
References: PMID 19698964, 16666209, 16665586, 19538397

Summary (from the reference record of this pathway):
Acetaldehyde is one of the products that are released by plants into the atmosphere. This compound is reactive and of immense interest to atmospheric chemists, who are not able to account for large amounts of biogenic acetaldehyde [PMID 19538397]. Two models that explain the biosynthesis of acetaldehyde have been proposed. According to the model depicted here, which is related to light-dark transition, acetaldehyde is produced as a correction for imbalance in the cytosolic and mitochondrial pyruvate concentrations. This pathway premises on the hypothesis that the acetaldehyde is synthesized in the leaf itself by the action of tissue localized pyruvate decarboxylase, which is usually present in the leaf veins and petioles [PMID 19698964]. This pathway is similar to the (pyruvate dehydrogenase) PDH-bypass pathway for acetaldehyde that has been studied in the context of pollen development.

Steps:
1. H+ + pyruvate => acetaldehyde + CO2 (EC 4.1.1.1; RXN-6161)
   enzyme: pyruvate decarboxylase, encoded by Zm00018ab014260, Zm00018ab182950, Zm00018ab241060, Zm00018ab347430, Zm00018ab352380, Zm00018ab369300

Genes (6): Zm00018ab014260, Zm00018ab182950, Zm00018ab241060, Zm00018ab347430, Zm00018ab352380, Zm00018ab369300
